EMBL GEMs Streptomyces albus subsp albus NRRL B 1811: TCA cycle
Organism: Streptomyces albus subsp albus NRRL B 1811
4 reactions and 3 genes.
The model file names no subsystems; reactions are grouped by the subsystem or pathway that their identifiers have in BiGG, VMH, KEGG or MetaCyc, so a group may be only a fragment of its pathway.

1. 2-oxoglutarate synthase (rev), EC 1.2.7.3
   2-Oxoglutarate + CoA + H+ + Oxidized ferredoxin → CO2 + Succinyl-CoA + Reduced ferredoxin  (cytosol)

2. Pyruvate carboxylase, EC 6.4.1.1
   ATP + Bicarbonate + Pyruvate → ADP + H+ + Oxaloacetate + Phosphate  (cytosol)
   Genes: dut

3. Pyruvate dehydrogenase (dihydrolipoamide dehydrogenase) reversible, EC 1.8.1.4
   NAD+ + Dihydrolipoamide → H+ + NADH + Lipoamide  (cytosol)
   Genes: NR995_RS30825 and NR995_RS11730

4. Oxoglutarate dehydrogenase (lipoamide), EC 1.2.4.2
   2-Oxoglutarate + H+ + Lipoamide ⇌ CO2 + S Succinyldihydrolipoamide  (cytosol)